GMP biosynthesis in Jeotgalicoccus halotolerans

Class: Purine metabolism. Proteins placed by automatic annotation (unreviewed entries).

Sub-pathway: GMP from XMP (L-Gln route)
Step 1 of 1: GMP synthase (glutamine-hydrolyzing) (EC 6.3.5.2). Genes: guaA (DFR63_1806, A0A3E0AUK7)
  XMP + L-glutamine + ATP + H2O = GMP + L-glutamate + AMP + diphosphate + 2 H(+) [RHEA:11680]
